1982626.4 (emmamglass/ProbioticsAndWomensHealth): Folate biosynthesis
Organism: Faecalibacillus intestinalis
6 reactions and 6 genes.
The model file names no subsystems; reactions are grouped by the subsystem or pathway that their identifiers have in BiGG, VMH, KEGG or MetaCyc, so a group may be only a fragment of its pathway.
Gene identifiers with a prefix, such as mzh:Mzhil_0681, appear to be sequence matches in KEGG and can belong to other species.

1. Molybdenum Cofactor Biosynthesis Protein 1, EC 4.1.99.18
   H2O + GTP => 8-amino-2,12,12-trihydroxy-4,4a,5a,6,9,10,11,11a,12,12a-decahydro-[1,3,2]dioxaphosphinino[4',5':5,6]pyrano[3,2-g]pteridine 2-oxide + PPi + H+  (cytosol)
   Genes: mzh:Mzhil_0681 or acii:C4901_09700 or bprl:CL2_13400

2. 7,8-dihydrofolate synthetase, EC 6.3.2.12, 6.3.2.17
   Dihydropteroate + ATP + L-Glutamate => ADP + Phosphate + H+ + Dihydrofolate  (cytosol)
   Genes: erm:EYR00_13430 or erm:EYR00_09860

3. Gtp 8,9-Hydrolase, EC 3.5.4.16
   H2O + GTP => Formamidopyrimidine nucleoside triphosphate + H+  (cytosol)
   Genes: fne:FSDG_00144

4. Formamidopyrimidine Nucleoside Triphosphate Amidohydrolase, EC 3.5.4.16
   H2O + Formamidopyrimidine nucleoside triphosphate <=> 2,5-Diaminopyrimidine nucleoside triphosphate + Formate + H+  (cytosol)
   Genes: fne:FSDG_00144

5. 2,5-Diaminopyrimidine Nucleoside Triphosphate Mutase, EC 3.5.4.16
   2,5-Diaminopyrimidine nucleoside triphosphate <=> 2,5-Diamino-6-(5'-triphosphoryl-3',4'-trihydroxy-2'-oxopentyl)- amino-4-oxopyrimidine  (cytosol)
   Genes: fne:FSDG_00144

6. 2-Amino-4-Hydroxy-6-(Erythro-1,2,3-Trihydroxypropyl) Dihydropteridine Triphosphate Hydrolase, EC 3.5.4.16
   2,5-Diamino-6-(5'-triphosphoryl-3',4'-trihydroxy-2'-oxopentyl)- amino-4-oxopyrimidine => 7,8-Dihydroneopterin 3'-triphosphate + H2O  (cytosol)
   Genes: fne:FSDG_00144